External stimuli response > light > UV-A/blue light > phototropin-mediated photoperception > phototropin photoreceptor
Zostera marina, MapMan bin assignment (PLAZA 5.0)

Identifier: 26.1.2.2.1
Parent bin: External stimuli response > light > UV-A/blue light > phototropin-mediated photoperception

Genes assigned to this bin (2):
- Zosma04g17980
- Zosma02g21400
